Selenocompound metabolism - Wenzhouxiangella sp. AB-CW3
KEGG pathway wez00450
Organism: Wenzhouxiangella sp. AB-CW3 (Prokaryotes > Bacteria > other Gammaproteobacteria > Wenzhouxiangella)
The steps and any description are KEGG's general ones. This genome's genes are matched to them by orthology.
Class: Metabolism > Metabolism of other amino acids

Reactions
  L-Selenocysteine => L-Alanine + Hydrogen selenide. L-Selenocysteine + Reduced acceptor <=> Hydrogen selenide + L-Alanine + Acceptor (R03599, EC 4.4.1.16). Catalysed by cysteine desulfurase / selenocysteine lyase: IC757_11715.
  Selenate => Adenylyl selenate. ATP + Selenate <=> Diphosphate + Adenylyl selenate (R04929, EC 2.7.7.4). Catalysed by bifunctional enzyme CysN/CysC: cysN (IC757_06705); sulfate adenylyltransferase subunit 2: cysD (IC757_06695).
  Se-Methyl-L-selenocysteine => Methaneselenol. Se-Methyl-L-selenocysteine + H2O <=> Pyruvate + Ammonia + Methaneselenol (R09366, EC 4.4.1.1). Catalysed by cystathionine gamma-lyase: IC757_11545.
  L-Selenocysteine => L-Selenocystathionine. O-Phosphorylhomoserine + L-Selenocysteine <=> L-Selenocystathionine + Orthophosphate (R04944, EC 2.5.1.48). Catalysed by cystathionine gamma-synthase: metB (IC757_00310).
  L-Selenocystathionine => Selenohomocysteine. L-Selenocystathionine + H2O <=> Selenohomocysteine + Ammonia + Pyruvate (R04941, EC 4.4.1.13). Catalysed by cysteine-S-conjugate beta-lyase: IC757_00115.
  Selenohomocysteine => L-Selenomethionine. Selenohomocysteine + 5-Methyltetrahydropteroyltri-L-glutamate <=> L-Selenomethionine + Tetrahydropteroyltri-L-glutamate (R09365, EC 2.1.1.13, 2.1.1.14). Catalysed by 5-methyltetrahydrofolate--homocysteine methyltransferase: metH (IC757_11130); 5-methyltetrahydropteroyltriglutamate--homocysteine methyltransferase: metE (IC757_15910).
  L-Selenomethionine => Methaneselenol. L-Selenomethionine + H2O <=> Methaneselenol + Ammonia + 2-Oxobutanoate (R04770, EC 4.4.1.1, 4.4.1.11). Catalysed by cystathionine gamma-lyase: IC757_11545; methionine-gamma-lyase: IC757_07170.
  L-Selenomethionine => Selenomethionyl-tRNA(Met). ATP + L-Selenomethionine + tRNA(Met) <=> AMP + Diphosphate + Selenomethionyl-tRNA(Met) (R04773, EC 6.1.1.10). Catalysed by methionyl-tRNA synthetase: metG (IC757_10415).
  L-Selenocysteine => L-Selenocystathionine. O-Succinyl-L-homoserine + L-Selenocysteine <=> L-Selenocystathionine + Succinate (R04946, EC 2.5.1.48). Catalysed by cystathionine gamma-synthase: metB.
  Selenite => Hydrogen selenide. Hydrogen selenide + 3 NADP+ + 3 H2O <=> Selenite + 3 NADPH + 5 H+ (R03596, EC 1.8.1.9). Catalysed by thioredoxin reductase (NADPH): IC757_03920, trxB (IC757_08725).
  Methylselenic acid => Methaneselenol. 2 NADPH + 2 H+ + Methylselenic acid <=> 2 NADP+ + 2 H2O + Methaneselenol (R09372, EC 1.8.1.9). Catalysed by thioredoxin reductase (NADPH): IC757_03920, trxB.
